A KEGG organism pathway
Organism: Pseudolactococcus carnosus (Prokaryotes > Bacteria > Bacilli > Pseudolactococcus)
Projected from a reference pathway through KEGG orthologs, so not all of it need apply to this organism.

## Interactions and regulation (reference wiring, genes placed by orthology)
* Key: -> activation, -| inhibition, => induced expression, =| repressed expression, --- binding, -+- dissociation, ..> indirect effect, -/- lost interaction, ... state change.
* BHS00_01315 [ptsI] -> BHS00_01310 [ptsH] (phosphorylation)
* BHS00_01310 [ptsH] -> BHS00_03740 [scrA]; BHS00_00335 [bglF] group (BHS00_00335 [bglF], BHS00_00455 [bglF], BHS00_00465 [bglF], BHS00_03000 [bglF], BHS00_04345 [bglF], BHS00_07805 [bglF], BHS00_09790 [bglF]); BHS00_02855 [treB]; the complex of BHS00_00310 [celB] group (BHS00_00310 [celB], BHS00_02560 [celB], BHS00_07030 [celB], BHS00_08250 [celB], BHS00_09675 [celB]) + celB/BHS00_03990 [celA] + celC/BHS00_08240 [celC]/BHS00_09680 [celC]; BHS00_01815 [cmtB]/BHS00_01805 [mtlA]; the complex of BHS00_03720 [manZ]/BHS00_03840 [manZ] + BHS00_03845 [manY] + BHS00_07980 [manXa]/BHS00_03850 [manX]; the complex of BHS00_09725 [levG] + BHS00_09730 [levF] + BHS00_09735 [levE] + BHS00_09740 [levD]; the complex of BHS00_08800 [srlE] + BHS00_08795 [srlB] + srlA; the complex of BHS00_04695 [ulaA]/BHS00_09615 [ulaA] + BHS00_09620 [ulaC] + BHS00_04690 [ulaB]/BHS00_09610 [ulaB]; the complex of BHS00_07990 [dgaD] + BHS00_07995 [dgaC]; BHS00_03715 [gfrC] (phosphorylation)
* The complex of BHS00_03720 [manZ]/BHS00_03840 [manZ] + BHS00_03845 [manY] + BHS00_07980 [manXa]/BHS00_03850 [manX] is linked to D-Mannose 6-phosphate (relation type not given)
* BHS00_03715 [gfrC] is linked to Fructoselysine 6-phosphate/Glucoselysine-6-phosphate (relation type not given)
* The complex of BHS00_09725 [levG] + BHS00_09730 [levF] + BHS00_09735 [levE] + BHS00_09740 [levD] is linked to D-Fructose 1-phosphate (relation type not given)
* BHS00_00335 [bglF] group is linked to Arbutin 6-phosphate/Salicin 6-phosphate (relation type not given)
* BHS00_03740 [scrA] is linked to Sucrose 6-phosphate (relation type not given)
* BHS00_02855 [treB] is linked to alpha,alpha'-Trehalose 6-phosphate (relation type not given)
* The complex of BHS00_07990 [dgaD] + BHS00_07995 [dgaC] is linked to D-Glucosaminate-6-phosphate (relation type not given)
* The complex of BHS00_08800 [srlE] + BHS00_08795 [srlB] + srlA is linked to Sorbitol 6-phosphate (relation type not given)
* BHS00_01815 [cmtB]/BHS00_01805 [mtlA] is linked to D-Mannitol 1-phosphate (relation type not given)
* The complex of BHS00_04695 [ulaA]/BHS00_09615 [ulaA] + BHS00_09620 [ulaC] + BHS00_04690 [ulaB]/BHS00_09610 [ulaB] is linked to L-Ascorbate 6-phosphate (relation type not given)
* The complex of BHS00_00310 [celB] group + celB/BHS00_03990 [celA] + celC/BHS00_08240 [celC]/BHS00_09680 [celC] is linked to N,N'-Diacetylchitobiose 6'-phosphate/6-Phospho-beta-D-glucosyl-(1,4)-D-glucose (relation type not given)
* BHS00_01310 [ptsH] -> BHS00_01335 [fruA] group (BHS00_01335 [fruA], BHS00_06395 [fruA], BHS00_06595 [fruA], BHS00_06400 [fruAb], BHS00_06600 [fruAb], BHS00_06405 [fruB], BHS00_06605 [fruB]) (phosphorylation)
* D-Mannose is linked to the complex of BHS00_03720 [manZ]/BHS00_03840 [manZ] + BHS00_03845 [manY] + BHS00_07980 [manXa]/BHS00_03850 [manX] (relation type not given)
* BHS00_01330 [fruK] is linked to beta-D-Fructose 1,6-bisphosphate (relation type not given)
* D-Fructose is linked to the complex of BHS00_09725 [levG] + BHS00_09730 [levF] + BHS00_09735 [levE] + BHS00_09740 [levD] (relation type not given)
* Fructoselysine/Glucoselysine is linked to BHS00_03715 [gfrC] (relation type not given)
* Sucrose is linked to BHS00_03740 [scrA] (relation type not given)
* Arbutin/Salicin is linked to BHS00_00335 [bglF] group (relation type not given)
* alpha,alpha-Trehalose is linked to BHS00_02855 [treB] (relation type not given)
* D-Sorbitol is linked to the complex of BHS00_08800 [srlE] + BHS00_08795 [srlB] + srlA (relation type not given)
* 2-Amino-2-deoxy-D-gluconate is linked to the complex of BHS00_07990 [dgaD] + BHS00_07995 [dgaC] (relation type not given)
* Mannitol is linked to BHS00_01815 [cmtB]/BHS00_01805 [mtlA] (relation type not given)
* Ascorbate is linked to the complex of BHS00_04695 [ulaA]/BHS00_09615 [ulaA] + BHS00_09620 [ulaC] + BHS00_04690 [ulaB]/BHS00_09610 [ulaB] (relation type not given)
* Cellobiose/Chitobiose is linked to the complex of BHS00_00310 [celB] group + celB/BHS00_03990 [celA] + celC/BHS00_08240 [celC]/BHS00_09680 [celC] (relation type not given)

## Genes
* BHS00_01315: phosphoenolpyruvate--protein phosphotransferase [K08483; EC 2.7.3.9]
* BHS00_01310: phosphocarrier protein HPr [K02784]
* BHS00_03740: PTS beta-glucoside transporter subunit EIIBCA [K02810; EC 2.7.1.211]
* BHS00_00335: PTS beta-glucoside transporter subunit EIIBCA [K02757; EC 2.7.1.-]
* BHS00_00455: PTS beta-glucoside transporter subunit IIABC [K02757; EC 2.7.1.-]
* BHS00_00465: PTS beta-glucoside transporter subunit IIABC [K02757; EC 2.7.1.-]
* BHS00_03000: PTS beta-glucoside transporter subunit EIIBCA [K02757; EC 2.7.1.-]
* BHS00_04345: PTS beta-glucoside transporter subunit EIIBCA [K02757; EC 2.7.1.-]
* BHS00_07805: PTS beta-glucoside transporter subunit IIABC [K02757; EC 2.7.1.-]
* BHS00_09790: PTS beta-glucoside transporter subunit EIIBCA [K02757; EC 2.7.1.-]
* BHS00_02855: PTS beta-glucoside transporter subunit EIIBCA [K02819; EC 2.7.1.201]
* BHS00_01815: PTS mannitol transporter subunit IIA [K02798; EC 2.7.1.197]
* BHS00_01805: PTS mannitol transporter subunit IIB [K02800; EC 2.7.1.197]
* celC (BHS00_07020): PTS cellobiose transporter subunit IIA [K02759; EC 2.7.1.196, 2.7.1.205]
* BHS00_08240: PTS mannose transporter subunit IIA [K02759; EC 2.7.1.196, 2.7.1.205]
* BHS00_09680: PTS mannose transporter subunit IIA [K02759; EC 2.7.1.196, 2.7.1.205]
* BHS00_03990: PTS sugar transporter subunit IIB [K02760; EC 2.7.1.196, 2.7.1.205]
* celB (BHS00_07005): PTS cellobiose transporter subunit IIB [K02760; EC 2.7.1.196, 2.7.1.205]
* BHS00_00310: PTS lactose transporter subunit IIC [K02761]
* BHS00_02560: PTS system, cellobiose-specific IIC component [K02761]
* BHS00_07030: PTS cellobiose transporter subunit IIC [K02761]
* BHS00_08250: PTS cellobiose transporter subunit IIC [K02761]
* BHS00_09675: PTS cellobiose transporter subunit IIC [K02761]
* BHS00_07980: hypothetical protein [K02793; EC 2.7.1.191]
* BHS00_03850: PTS mannose transporter subunit EIIAB [K02794; EC 2.7.1.191]
* BHS00_03845: PTS mannose/fructose/sorbose transporter subunit IIC [K02795]
* BHS00_03720: PTS mannose transporter subunit IID [K02796]
* BHS00_03840: PTS mannose family transporter subunit IID [K02796]
* BHS00_03715: PTS mannnose transporter subunit IIC [K19508]
* BHS00_09740: PTS fructose transporter subunit IIA [K11194; EC 2.7.1.202]
* BHS00_09735: PTS fructose transporter subunit IIB [K11195; EC 2.7.1.202]
* BHS00_09730: PTS mannose/fructose/sorbose transporter subunit IIC [K11196]
* BHS00_09725: PTS mannose transporter subunit IID [K02771]
* BHS00_07995: PTS sorbose transporter subunit IIC [K17466]
* BHS00_07990: PTS mannose transporter subunit IID [K17467]
* BHS00_08795: PTS sorbitol transporter subunit IIA [K02781; EC 2.7.1.198]
* BHS00_08800: PTS sorbitol transporter subunit IIB [K02782; EC 2.7.1.198]
* srlA (BHS00_08805): PTS glucitol/sorbitol transporter subunit IIC [K02783]
* BHS00_09620: PTS ascorbate transporter subunit IIA [K02821; EC 2.7.1.194]
* BHS00_04690: PTS lactose transporter subunit IIB [K02822; EC 2.7.1.194]
* BHS00_09610: PTS ascorbate transporter subunit IIB [K02822; EC 2.7.1.194]
* BHS00_04695: PTS ascorbate transporter subunit IIC [K03475]
* BHS00_09615: PTS ascorbate transporter subunit IIC [K03475]
* BHS00_01335: PTS fructose transporter subunit IIC [K02770; EC 2.7.1.202]
* BHS00_06395: PTS fructose transporter subunit IIC [K02770; EC 2.7.1.202]
* BHS00_06595: PTS fructose transporter subunit IIC [K02770; EC 2.7.1.202]
* BHS00_06400: PTS fructose transporter subunit IIB [K02769; EC 2.7.1.202]
* BHS00_06600: PTS fructose transporter subunit IIB [K02769; EC 2.7.1.202]
* BHS00_06405: PTS mannose transporter subunit IIAB [K02768; EC 2.7.1.202]
* BHS00_06605: PTS mannose transporter subunit IIAB [K02768; EC 2.7.1.202]
* BHS00_01330: 1-phosphofructokinase [K00882; EC 2.7.1.56]

The pathway described above: Phosphotransferase system (PTS) - Pseudolactococcus carnosus
KEGG pathway lcar02060
Class: Environmental Information Processing > Membrane transport

The phosphoenolpyruvate (PEP)-dependent phosphotransferase system (PTS) is a major mechanism used by bacteria for uptake of carbohydrates, particularly hexoses, hexitols, and disaccharides, where the source of energy is from PEP. The PTS consists of two general components, enzyme I (EI) and histidine phosphocarrier protein (HPr), and of membrane-bound sugar specific permeases (enzymes II). Each enzyme II (EII) complex consists of one or two hydrophobic integral membrane domains (domains C and D) and two hydrophilic domains (domains A and B). EII complexes may exist as distinct proteins or as a single multidomain protein. The PTS catalyzes the uptake of carbohydrates and their conversion into their respective phosphoesters during transport. There are four successive phosphoryl transfers in the PTS. Initial autophosphorylation of EI, using PEP as a substrate, is followed by transfer of the phosphoryl group from EI to HPr. EIIA catalyzes the self-phosphoryl transfer from HPr after which the phosphoryl group is transferred to histidine or cysteine residues of EIIB. The sugar is transported through the membrane-bound EIIC and is phosphorylated by the appropriate sugar-specific EIIB.
